MapMan bin: Protein biosynthesis > ribosome biogenesis > rRNA biosynthesis > ITS2 rRNA removal
Species: Cenchrus purpureus
Database: MapMan bin assignment (PLAZA 5.0)
Identifier: 17.1.1.9
Parent bin: Protein biosynthesis > ribosome biogenesis > rRNA biosynthesis
Child terms with annotated genes: Protein biosynthesis > ribosome biogenesis > rRNA biosynthesis > ITS2 rRNA removal > pre-rRNA cleavage factor (LAS1) (2); Protein biosynthesis > ribosome biogenesis > rRNA biosynthesis > ITS2 rRNA removal > polynucleotide kinase (GRC3) (5); Protein biosynthesis > ribosome biogenesis > rRNA biosynthesis > ITS2 rRNA removal > rRNA processing factor (APUM24) (3)

Protein biosynthesis > ribosome biogenesis > rRNA biosynthesis > ITS2 rRNA removal > pre-rRNA cleavage factor (LAS1) (2):
- GWHGAORA031233
- GWHGAORA045202

Protein biosynthesis > ribosome biogenesis > rRNA biosynthesis > ITS2 rRNA removal > polynucleotide kinase (GRC3) (5):
GWHGAORA032946, GWHGAORA033903, GWHGAORA041060, GWHGAORA042072, GWHGAORA064681

Protein biosynthesis > ribosome biogenesis > rRNA biosynthesis > ITS2 rRNA removal > rRNA processing factor (APUM24) (3):
GWHGAORA020480, GWHGAORA050131, GWHGAORA020450
